A KEGG organism pathway
Organism: Brevundimonas albigilva (Prokaryotes > Bacteria > Alphaproteobacteria > Brevundimonas)
The steps and any description are KEGG's general ones. This genome's genes are matched to them by orthology.

[Reaction sequence 1 (genes listed for only part of it)]
(1) L-Glutamate => L-Glutamyl-tRNA(Glu). tRNA(Glu) + L-Glutamate + ATP <=> L-Glutamyl-tRNA(Glu) + Diphosphate + AMP (R05578, EC 6.1.1.17). Catalysed by glutamyl-tRNA synthetase: gltX (M8231_07045), gltX (M8231_08915).
(2) L-Glutamyl-tRNA(Glu) => (S)-4-Amino-5-oxopentanoate. Reaction R04109. No gene is listed for this step.
(3) (S)-4-Amino-5-oxopentanoate => 5-Aminolevulinate. Reaction R02272. No gene is listed for this step.
(4) 5-Aminolevulinate => Porphobilinogen. 2 5-Aminolevulinate <=> Porphobilinogen + 2 H2O (R00036, EC 4.2.1.24). Catalysed by porphobilinogen synthase: hemB (M8231_07480).
(5) Porphobilinogen => Hydroxymethylbilane. 4 Porphobilinogen + H2O <=> Hydroxymethylbilane + 4 Ammonia (R00084, EC 2.5.1.61). Catalysed by hydroxymethylbilane synthase: hemC (M8231_12310).
(6) Hydroxymethylbilane => Uroporphyrinogen III. Reaction R03165. No gene is listed for this step.
(7) Uroporphyrinogen III => Coproporphyrinogen III. Uroporphyrinogen III <=> Coproporphyrinogen III + 4 CO2 (R03197, EC 4.1.1.37). Catalysed by uroporphyrinogen decarboxylase: hemE (M8231_15060).
(8) Coproporphyrinogen III => Protoporphyrinogen IX. Coproporphyrinogen III + Oxygen <=> Protoporphyrinogen IX + 2 CO2 + 2 H2O (R03220, EC 1.3.3.3). Catalysed by coproporphyrinogen III oxidase: hemF (M8231_03335). Alternatively: Coproporphyrinogen III + 2 S-Adenosyl-L-methionine <=> Protoporphyrinogen IX + 2 CO2 + 2 L-Methionine + 2 5'-Deoxyadenosine (R06895, EC 1.3.98.3). Catalysed by oxygen-independent coproporphyrinogen III oxidase: hemN (M8231_03060).
(9) Protoporphyrinogen IX => Protoporphyrin. Protoporphyrinogen IX + 3 Acceptor <=> Protoporphyrin + 3 Reduced acceptor (R12605, EC 1.3.99.-). Catalysed by protoporphyrinogen IX oxidase: M8231_15070.
(10) Protoporphyrin => Heme. Protoporphyrin + Fe2+ <=> Heme + 2 H+ (R00310, EC 4.98.1.1). Catalysed by protoporphyrin/coproporphyrin ferrochelatase: hemH (M8231_15065).

[Reaction sequence 2 (genes listed for only part of it)]
(1) L-Glutamyl-tRNA(Glu) => (S)-4-Amino-5-oxopentanoate. Reaction R04109. No gene is listed for this step.
(2) (S)-4-Amino-5-oxopentanoate => 5-Aminolevulinate. Reaction R02272. No gene is listed for this step.
(3) 5-Aminolevulinate => Porphobilinogen. Reaction R00036 (hemB), as in step 4 of reaction sequence 1.
(4) Porphobilinogen => Hydroxymethylbilane. Reaction R00084 (hemC), as in step 5 of reaction sequence 1.
(5) Hydroxymethylbilane => Uroporphyrinogen III. Reaction R03165. No gene is listed for this step.
(6) Uroporphyrinogen III => Precorrin 2. 2 S-Adenosyl-L-methionine + Uroporphyrinogen III <=> 2 S-Adenosyl-L-homocysteine + Precorrin 2 (R03194, EC 2.1.1.107). Catalysed by uroporphyrin-III C-methyltransferase / precorrin-2 dehydrogenase / sirohydrochlorin ferrochelatase: cysG (M8231_03365).
(7) Precorrin 2 => Sirohydrochlorin. Precorrin 2 + NAD+ <=> Sirohydrochlorin + NADH + H+ (R03947, EC 1.3.1.76). Catalysed by uroporphyrin-III C-methyltransferase / precorrin-2 dehydrogenase / sirohydrochlorin ferrochelatase: cysG.
(8) Sirohydrochlorin => Siroheme. Siroheme + 2 H+ <=> Fe2+ + Sirohydrochlorin (R02864, EC 4.99.1.4). Catalysed by uroporphyrin-III C-methyltransferase / precorrin-2 dehydrogenase / sirohydrochlorin ferrochelatase: cysG.

[Further reactions]
* Hydrogenobyrinate a,c diamide => Cob(II)yrinate a,c diamide. Hydrogenobyrinate a,c diamide + Cobalt ion + ATP + H2O <=> Cob(II)yrinate a,c diamide + Orthophosphate + ADP + H+ (R05227, EC 6.6.1.2). Catalysed by cobaltochelatase CobS: cobS (M8231_03660); cobaltochelatase CobT: cobT (M8231_00825).
* Cob(II)yrinate a,c diamide => Adenosyl cobyrinate a,c diamide. 2 ATP + 2 Cob(II)yrinate a,c diamide + [Reduced NADPH---hemoprotein reductase] <=> 2 Triphosphate + 2 Adenosyl cobyrinate a,c diamide + [Oxidized NADPH---hemoprotein reductase] (R12184, EC 2.5.1.17). Catalysed by cob(I)alamin adenosyltransferase: M8231_15655.
* Coproporphyrin III => Fe-coproporphyrin III. Fe-coproporphyrin III + 2 H+ <=> Coproporphyrin III + Fe2+ (R11329, EC 4.99.1.9). Catalysed by protoporphyrin/coproporphyrin ferrochelatase: hemH.
* Glycine => 5-Aminolevulinate. Succinyl-CoA + Glycine <=> 5-Aminolevulinate + CoA + CO2 (R00830, EC 2.3.1.37). Catalysed by 5-aminolevulinate synthase: hemA (M8231_07420).
* Cob(I)yrinate a,c diamide => Adenosyl cobyrinate a,c diamide. Cob(I)yrinate a,c diamide + ATP <=> Adenosyl cobyrinate a,c diamide + Triphosphate (R05220, EC 2.5.1.17). Catalysed by cob(I)alamin adenosyltransferase: M8231_15655.
* Uroporphyrinogen I => Coproporphyrinogen I. Uroporphyrinogen I <=> Coproporphyrinogen I + 4 CO2 (R04972, EC 4.1.1.37). Catalysed by uroporphyrinogen decarboxylase: hemE.
* Fe2+ => Fe3+. Oxygen + 4 Fe2+ + 4 H+ <=> 4 Fe3+ + 2 H2O (R00078, EC 1.16.3.1). Catalysed by bacterioferritin: bfr (M8231_05140).
* Heme => Heme O. Heme + H2O + trans,trans-Farnesyl diphosphate <=> Heme O + Diphosphate (R07411, EC 2.5.1.141). Catalysed by heme o synthase: cyoE (M8231_11490).
* Heme O => Heme A. Heme O + H2O + 2 Acceptor <=> Heme A + 2 Reduced acceptor (R07412, EC 1.17.99.9). Catalysed by heme a synthase: M8231_07360.
* Cob(I)alamin => Cobamide coenzyme. ATP + Cob(I)alamin <=> Triphosphate + Cobamide coenzyme (R01492, EC 2.5.1.17). Catalysed by cob(I)alamin adenosyltransferase: M8231_15655.
* Cobinamide => Adenosyl cobinamide. ATP + Cobinamide <=> Triphosphate + Adenosyl cobinamide (R07268, EC 2.5.1.17). Catalysed by cob(I)alamin adenosyltransferase: M8231_15655.

The pathway described above: Porphyrin metabolism - Brevundimonas albigilva
KEGG pathway balb00860
Class: Metabolism > Metabolism of cofactors and vitamins
